UDP-N-acetyl-alpha-D-glucosamine biosynthesis in Billgrantia pellis

Class: Nucleotide-sugar biosynthesis. Proteins placed by automatic annotation (unreviewed entries).

Sub-pathway: UDP-N-acetyl-alpha-D-glucosamine from N-acetyl-alpha-D-glucosamine 1-phosphate
Step 1 of 1: UDP-N-acetylglucosamine diphosphorylase (EC 2.7.7.23); glucosamine-1-phosphate N-acetyltransferase (EC 2.3.1.157). Genes: glmU (F0A17_15915, A0A7V7G0Q5)
  N-acetyl-alpha-D-glucosamine 1-phosphate + UTP + H(+) = UDP-N-acetyl-alpha-D-glucosamine + diphosphate [RHEA:13509]
  alpha-D-glucosamine 1-phosphate + acetyl-CoA = N-acetyl-alpha-D-glucosamine 1-phosphate + CoA + H(+) [RHEA:13725]
